Organism: Metapseudomonas lalkuanensis. Proteins placed by automatic annotation (unreviewed entries).

Sub-pathway: XMP from IMP
Step 1 of 1: IMP dehydrogenase (EC 1.1.1.205). Genes: guaB (FXN65_05415, A0A5J6QGC5)
  IMP + NAD(+) + H2O = XMP + NADH + H(+) [RHEA:11708]

Pathway: XMP biosynthesis via de novo pathway (purine metabolism) in Metapseudomonas lalkuanensis.
